A KEGG organism pathway
Organism: Erythrobacter neustonensis (Prokaryotes > Bacteria > Alphaproteobacteria > Erythrobacter)
Derived from the reference map by orthology, which does not show that the pathway is active here.

Reactions:
- D-Arginine => 5-Guanidino-2-oxopentanoate. D-Arginine + Acceptor + H2O <=> 5-Guanidino-2-oxopentanoate + Ammonia + Reduced acceptor (R11018, EC 1.4.99.6). Catalysed by D-arginine dehydrogenase: A9D12_08635, A9D12_10900.
- L-Alanine <=> D-Alanine (R00401, EC 5.1.1.1). Catalysed by alanine racemase: A9D12_12225.
- D-Alanine => D-Alanyl-D-alanine. ATP + 2 D-Alanine <=> ADP + Orthophosphate + D-Alanyl-D-alanine (R01150, EC 6.3.2.4). Catalysed by D-alanine-D-alanine ligase: A9D12_08920.
- L-Aspartate <=> D-Aspartate (R00491, EC 5.1.1.13). Catalysed by aspartate racemase: A9D12_09480.
- D-Glutamine => D-Glutamate. D-Glutamine + H2O <=> D-Glutamate + Ammonia (R01579, EC 3.5.1.2). Catalysed by phosphoribosylformylglycinamidine synthase subunit PurQ / glutaminase: A9D12_09540.
- D-Glutamate => UDP-N-acetylmuramoyl-L-alanyl-D-glutamate. ATP + UDP-N-acetylmuramoyl-L-alanine + D-Glutamate <=> ADP + Orthophosphate + UDP-N-acetylmuramoyl-L-alanyl-D-glutamate (R02783, EC 6.3.2.9). Catalysed by UDP-N-acetylmuramoylalanine--D-glutamate ligase: A9D12_08895.
- L-Glutamate <=> D-Glutamate (R00260, EC 5.1.1.3). Catalysed by glutamate racemase: A9D12_10825.
- LL-2,6-Diaminoheptanedioate <=> meso-2,6-Diaminoheptanedioate (R02735, EC 5.1.1.7). Catalysed by diaminopimelate epimerase: A9D12_10640.
- meso-2,6-Diaminoheptanedioate => L-Lysine. meso-2,6-Diaminoheptanedioate <=> L-Lysine + CO2 (R00451, EC 4.1.1.20). Catalysed by diaminopimelate decarboxylase: A9D12_09160.

Other genes on the map:
- A9D12_12825: pyridoxal-dependent decarboxylase, exosortase

Name of this pathway: D-Amino acid metabolism - Erythrobacter neustonensis
KEGG pathway pns00470
Class: Metabolism > Metabolism of other amino acids
